CMP-3-deoxy-D-manno-octulosonate biosynthesis in Algoriphagus zhangzhouensis

Class: Nucleotide-sugar biosynthesis. Proteins placed by automatic annotation (unreviewed entries).

Sub-pathway: CMP-3-deoxy-D-manno-octulosonate from 3-deoxy-D-manno-octulosonate and CTP
Step 1 of 1: 3-deoxy-manno-octulosonate cytidylyltransferase (EC 2.7.7.38). Genes: kdsB (SAMN04488108_1125, A0A1M7Z7L8)
  3-deoxy-alpha-D-manno-oct-2-ulosonate + CTP = CMP-3-deoxy-beta-D-manno-octulosonate + diphosphate [RHEA:23448]
